A KEGG organism pathway
Organism: Burkholderia ubonensis (Prokaryotes > Bacteria > Betaproteobacteria > Burkholderia)
The steps and any description are KEGG's general ones. This genome's genes are matched to them by orthology.

[Genes]
BW23_2517: hsp90 family protein [K04079]
BW23_476: hsp20/alpha crystallin family protein [K13993]
BW23_477: hsp20/alpha crystallin family protein [K13993]
BW23_5947: hsp20/alpha crystallin family protein [K13993]
BW23_5949: hsp20/alpha crystallin family protein [K13993]
BW23_5950: hsp20/alpha crystallin family protein [K13993]

This pathway is Protein processing in endoplasmic reticulum - Burkholderia ubonensis.
KEGG pathway bub04141
Class: Genetic Information Processing > Folding, sorting and degradation
